MapMan bin: Carbohydrate metabolism > sucrose metabolism > biosynthesis > cytosolic phosphoglucose isomerase
Species: Chlamydomonas reinhardtii
Database: MapMan bin assignment (PLAZA 5.0)
Identifier: 3.1.2.4
Parent bin: Carbohydrate metabolism > sucrose metabolism > biosynthesis

Genes assigned to this bin (1):
- CHLRE_03g175400v5 (uncharacterized protein)
